L-serine biosynthesis in Psychroflexus aurantiacus

Class: Amino-acid biosynthesis. Proteins placed by automatic annotation (unreviewed entries).

Sub-pathway: L-serine from 3-phospho-D-glycerate
Step 1 of 3: phosphoglycerate dehydrogenase (EC 1.1.1.95); 2-oxoglutarate reductase (EC 1.1.1.399). Genes: serA (G3567_02205, A0A6B3QYZ0)
  (2R)-3-phosphoglycerate + NAD(+) = 3-phosphooxypyruvate + NADH + H(+) [RHEA:12641]
  (R)-2-hydroxyglutarate + NAD(+) = 2-oxoglutarate + NADH + H(+) [RHEA:49612]
Step 2 of 3: phosphoserine transaminase (EC 2.6.1.52). Genes: serC (G3567_09005, A0A6B3R3Y4)
  O-phospho-L-serine + 2-oxoglutarate = 3-phosphooxypyruvate + L-glutamate [RHEA:14329]
  4-(phosphooxy)-L-threonine + 2-oxoglutarate = (R)-3-hydroxy-2-oxo-4-phosphooxybutanoate + L-glutamate [RHEA:16573]
